Organism: Mycolicibacterium alvei. Proteins placed by automatic annotation (unreviewed entries).

Sub-pathway: ppGpp from GTP
Step 1 of 2: GTP diphosphokinase (EC 2.7.6.5). Genes: relA (MALV_11590, A0A6N4UQV0)
  GTP + ATP = guanosine 3'-diphosphate 5'-triphosphate + AMP [RHEA:22088]

Pathway: ppGpp biosynthesis (purine metabolism) in Mycolicibacterium alvei.
